Organism: Petunia axillaris
Source: MapMan bin assignment (PLAZA 5.0)

Genes assigned to this bin (2):
- Peaxi162Scf00152g01427
- Peaxi162Scf00152g01529

MapMan bin: Cell cycle organisation > mitosis and meiosis > chromosome segregation > kinetochore proteins > NDC80 outer kinetochore complex > component NUF2
Identifier: 13.3.2.3.2.2
Parent bin: Cell cycle organisation > mitosis and meiosis > chromosome segregation > kinetochore proteins > NDC80 outer kinetochore complex
